One subsystem of Corynebacterium-Pseudopelargi (paromita98/RECONSTRUCTION-OF-GENOME-SCALE-METABOLIC-MODEL), a genome-scale metabolic model of Corynebacterium pseudopelargi: 33 reactions and 1 gene.

1. Butanoate:CoA ligase (AMP-forming), EC 6.2.1.3
   ATP + CoA + Butyrate -> PPi + H+ + AMP + Butyryl-CoA  (cytosol)
   Genes: NZ_CP033898_1_2130584_2132251

2. Palmitate:CoA ligase (AMP-forming), EC 6.2.1.3
   ATP + CoA + Palmitate -> PPi + H+ + AMP + Palmitoyl-CoA  (cytosol)
   Genes: NZ_CP033898_1_2130584_2132251

3. FACOAL140(ISO), EC 6.2.1.3
   ATP + CoA + fa1 -> PPi + AMP + fa1coa  (cytosol)
   Genes: NZ_CP033898_1_2130584_2132251

4. FACOAL150(anteiso), EC 6.2.1.3
   ATP + CoA + fa4 -> PPi + AMP + fa4coa  (cytosol)
   Genes: NZ_CP033898_1_2130584_2132251

5. FACOAL150(ISO), EC 6.2.1.3
   ATP + CoA + fa3 -> PPi + AMP + fa3coa  (cytosol)
   Genes: NZ_CP033898_1_2130584_2132251

6. FACOAL160(ISO), EC 6.2.1.3
   ATP + CoA + fa6 -> PPi + AMP + fa6coa  (cytosol)
   Genes: NZ_CP033898_1_2130584_2132251

7. FACOAL170(anteiso), EC 6.2.1.3
   ATP + CoA + fa12 -> PPi + AMP + fa12coa  (cytosol)
   Genes: NZ_CP033898_1_2130584_2132251

8. FACOAL170(ISO), EC 6.2.1.3
   ATP + CoA + fa11 -> PPi + AMP + fa11coa  (cytosol)
   Genes: NZ_CP033898_1_2130584_2132251

9. acyl-coenzyme A ligase, EC 6.2.1.3
   ATP + CoA + Myristic acid -> PPi + H+ + AMP + Myristoyl-CoA  (cytosol)
   Genes: NZ_CP033898_1_2130584_2132251

10. fatty-acid-CoA ligase (decanoate transport via vectoral Co-A coupling), EC 6.2.1.3
   ATP [cytosol] + CoA [cytosol] + H+ [extracellular space] + Decanoate [extracellular space] -> PPi [cytosol] + 2 H+ [cytosol] + AMP [cytosol] + Decanoyl-CoA [cytosol]
   Genes: NZ_CP033898_1_2130584_2132251

11. fatty-acid-CoA ligase (dodecanoate transport via vectoral Co-A coupling), EC 6.2.1.3
   ATP [cytosol] + CoA [cytosol] + H+ [extracellular space] + ddca [extracellular space] -> PPi [cytosol] + 2 H+ [cytosol] + AMP [cytosol] + Lauroyl-CoA [cytosol]
   Genes: NZ_CP033898_1_2130584_2132251

12. fatty-acid-CoA ligase (tetradecanoate transport via vectoral Co-A coupling), EC 6.2.1.3
   ATP [cytosol] + CoA [cytosol] + H+ [extracellular space] + Myristic acid [extracellular space] -> PPi [cytosol] + 2 H+ [cytosol] + AMP [cytosol] + Myristoyl-CoA [cytosol]
   Genes: NZ_CP033898_1_2130584_2132251

13. fatty-acid-CoA ligase (tetradecenoate transport via vectoral Co-A coupling), EC 6.2.1.3
   ATP [cytosol] + CoA [cytosol] + H+ [extracellular space] + tetradecenoate [extracellular space] -> PPi [cytosol] + H+ [cytosol] + AMP [cytosol] + Tetradecenoyl-CoA [cytosol]
   Genes: NZ_CP033898_1_2130584_2132251

14. fatty-acid-CoA ligase (hexadecanoate transport via vectoral Co-A coupling), EC 6.2.1.3
   ATP [cytosol] + CoA [cytosol] + H+ [extracellular space] + Palmitate [extracellular space] -> PPi [cytosol] + 2 H+ [cytosol] + AMP [cytosol] + Palmitoyl-CoA [cytosol]
   Genes: NZ_CP033898_1_2130584_2132251

15. fatty-acid-CoA ligase (hexadecenoate transport via vectoral Co-A coupling), EC 6.2.1.3
   ATP [cytosol] + CoA [cytosol] + H+ [extracellular space] + hexadecenoate [extracellular space] -> PPi [cytosol] + H+ [cytosol] + AMP [cytosol] + Hexadecenoyl-CoA [cytosol]
   Genes: NZ_CP033898_1_2130584_2132251

16. fatty-acid-CoA ligase (octadecanoate transport via vectoral Co-A coupling), EC 6.2.1.3
   ATP [cytosol] + CoA [cytosol] + H+ [extracellular space] + ocdca [extracellular space] -> PPi [cytosol] + 2 H+ [cytosol] + AMP [cytosol] + strcoa [cytosol]
   Genes: NZ_CP033898_1_2130584_2132251

17. fatty-acid-CoA ligase (octadecenoate transport via vectoral Co-A coupling), EC 6.2.1.3
   ATP [cytosol] + CoA [cytosol] + H+ [extracellular space] + octadecenoate [extracellular space] -> PPi [cytosol] + H+ [cytosol] + AMP [cytosol] + Octadecenoyl-CoA [cytosol]
   Genes: NZ_CP033898_1_2130584_2132251

18. fatty-acid-CoA ligase (hexanoate transport via vectoral Co-A coupling), EC 6.2.1.3
   ATP [cytosol] + CoA [cytosol] + H+ [extracellular space] + Hexanoate [extracellular space] -> PPi [cytosol] + 2 H+ [cytosol] + AMP [cytosol] + Hexanoyl-CoA [cytosol]
   Genes: NZ_CP033898_1_2130584_2132251

19. fatty-acid-CoA ligase (octanoate transport via vectoral Co-A coupling), EC 6.2.1.3
   ATP [cytosol] + CoA [cytosol] + H+ [extracellular space] + octanoate [extracellular space] -> PPi [cytosol] + 2 H+ [cytosol] + AMP [cytosol] + Octanoyl-CoA [cytosol]
   Genes: NZ_CP033898_1_2130584_2132251

20. octanoyl-CoA ligase, EC 6.2.1.3
   ATP + CoA + octanoate -> PPi + H+ + AMP + Octanoyl-CoA  (cytosol)
   Genes: NZ_CP033898_1_2130584_2132251

21. fatty-acid--CoA ligase (octadecynoate), EC 6.2.1.3
   ATP + CoA + octadecynoate -> PPi + AMP + Octadecynoyl-CoA  (cytosol)
   Genes: NZ_CP033898_1_2130584_2132251

22. acyl-coenzyme A ligase, EC 6.2.1.3
   ATP + CoA + ocdca -> PPi + H+ + AMP + strcoa  (cytosol)
   Genes: NZ_CP033898_1_2130584_2132251

23. acyl-coenzyme A ligase, EC 6.2.1.3
   ATP + CoA + ddca -> PPi + H+ + AMP + Lauroyl-CoA  (cytosol)
   Genes: NZ_CP033898_1_2130584_2132251

24. fatty-acid--CoA ligase (decanoate), peroxisomal, EC 6.2.1.3
   ATP + CoA + Decanoate -> PPi + H+ + AMP + Decanoyl-CoA  (cytosol)
   Genes: NZ_CP033898_1_2130584_2132251

25. fatty-acid--CoA ligase (Iso-C16:1), EC 6.2.1.3
   ATP + CoA + Fatty acid (Iso-C16:1) <-> PPi + H+ + AMP + Iso-C16:1 CoA  (cytosol)
   Genes: NZ_CP033898_1_2130584_2132251

26. fatty-acid--CoA ligase (anteiso-C17:1), EC 6.2.1.3
   ATP + CoA + Fatty acid (Anteiso-C17:1) <-> PPi + H+ + AMP + Anteiso-C17:1 CoA  (cytosol)
   Genes: NZ_CP033898_1_2130584_2132251

27. fatty-acid--CoA ligase (Iso-C17:1), EC 6.2.1.3
   ATP + CoA + Fatty acid (Iso-C17:1) <-> PPi + H+ + AMP + Iso-C17:1 CoA  (cytosol)
   Genes: NZ_CP033898_1_2130584_2132251

28. fatty-acid--CoA ligase (Iso-C14:0), EC 6.2.1.3
   ATP + CoA + fa1 -> PPi + AMP + Iso-C14:0 CoA  (cytosol)
   Genes: NZ_CP033898_1_2130584_2132251

29. fatty-acid--CoA ligase (anteiso-C15:0), EC 6.2.1.3
   ATP + CoA + fa4 -> PPi + AMP + Anteiso-C15:0 CoA  (cytosol)
   Genes: NZ_CP033898_1_2130584_2132251

30. fatty-acid--CoA ligase (Iso-C15:0), EC 6.2.1.3
   ATP + CoA + fa3 -> PPi + AMP + Iso-C15:0 CoA  (cytosol)
   Genes: NZ_CP033898_1_2130584_2132251

31. fatty-acid--CoA ligase (Iso-C16:0), EC 6.2.1.3
   ATP + CoA + fa6 -> PPi + AMP + Iso-C16:0 CoA  (cytosol)
   Genes: NZ_CP033898_1_2130584_2132251

32. fatty-acid--CoA ligase (Iso-C17:0), EC 6.2.1.3
   ATP + CoA + fa11 -> PPi + AMP + Iso-C17:0 CoA  (cytosol)
   Genes: NZ_CP033898_1_2130584_2132251

33. acyl coa transferase (c18:1(c9)), EC 6.2.1.3
   ATP + CoA + Oleate -> PPi + H+ + AMP + cis-octadec-9-enoyl-coa  (cytosol)
   Genes: NZ_CP033898_1_2130584_2132251

Subsystem: capsaicin biosynthesis